Chlorocyclohexane and chlorobenzene degradation - Comamonas flocculans
KEGG pathway cof00361
Organism: Comamonas flocculans (Prokaryotes > Bacteria > Betaproteobacteria > Comamonas)
Projected from a reference pathway through KEGG orthologs, so not all of it need apply to this organism.
Class: Metabolism > Xenobiotics biodegradation and metabolism

## Benzene degradation, benzene => catechol (module M00548, complete in this genome)
(1) Benzene => Phenol. Benzene + Oxygen + NADH + H+ <=> Phenol + NAD+ + H2O (R10042, EC 1.14.13.244). Catalysed by phenol/toluene 2-monooxygenase (NADH) P3/A3: FOZ74_08265; phenol/toluene 2-monooxygenase (NADH) P1/A1: FOZ74_08255; phenol/toluene 2-monooxygenase (NADH) P2/A2: FOZ74_08260; phenol/toluene 2-monooxygenase (NADH) P4/A4: FOZ74_08270; phenol/toluene 2-monooxygenase (NADH) P5/A5: FOZ74_08275; phenol/toluene 2-monooxygenase (NADH) P0/A0: FOZ74_08250.
(2) Phenol => Catechol. Phenol + Oxygen + NADH + H+ <=> Catechol + NAD+ + H2O (R10043, EC 1.14.13.244). Catalysed by phenol/toluene 2-monooxygenase (NADH) P3/A3: FOZ74_08265; phenol/toluene 2-monooxygenase (NADH) P1/A1: FOZ74_08255; phenol/toluene 2-monooxygenase (NADH) P2/A2: FOZ74_08260; phenol/toluene 2-monooxygenase (NADH) P4/A4: FOZ74_08270; phenol/toluene 2-monooxygenase (NADH) P5/A5: FOZ74_08275; phenol/toluene 2-monooxygenase (NADH) P0/A0: FOZ74_08250.

## Further reactions
  2,5-Dichloro-carboxymethylenebut-2-en-4-olide => 2,5-Dichloro-4-oxohex-2-enedioate. 2,5-Dichloro-carboxymethylenebut-2-en-4-olide + H2O <=> 2,5-Dichloro-4-oxohex-2-enedioate (R06835, EC 3.1.1.45). Catalysed by carboxymethylenebutenolidase: FOZ74_03825, FOZ74_08620.
  cis-2-Chloro-4-carboxymethylenebut-2-en-1,4-olide => 2-Chloromaleylacetate. cis-2-Chloro-4-carboxymethylenebut-2-en-1,4-olide + H2O <=> 2-Chloromaleylacetate (R05511, EC 3.1.1.45). Catalysed by carboxymethylenebutenolidase: FOZ74_03825, FOZ74_08620.
  trans-4-Carboxymethylenebut-2-en-4-olide => 2-Maleylacetate. trans-4-Carboxymethylenebut-2-en-4-olide + H2O <=> 2-Maleylacetate (R06838, EC 3.1.1.45). Catalysed by carboxymethylenebutenolidase: FOZ74_03825, FOZ74_08620.
  cis-4-Carboxymethylenebut-2-en-4-olide => 2-Maleylacetate. cis-4-Carboxymethylenebut-2-en-4-olide + H2O <=> 2-Maleylacetate (R03893, EC 3.1.1.45). Catalysed by carboxymethylenebutenolidase: FOZ74_03825, FOZ74_08620.
  Protoanemonin => cis-Acetylacrylate. Protoanemonin + H2O <=> cis-Acetylacrylate (R05510, EC 3.1.1.45). Catalysed by carboxymethylenebutenolidase: FOZ74_03825, FOZ74_08620.
  4-Chlorocatechol => 5-Chloro-2-hydroxymuconic semialdehyde. 4-Chlorocatechol + Oxygen <=> 5-Chloro-2-hydroxymuconic semialdehyde (R05406, EC 1.13.11.2). Catalysed by catechol 2,3-dioxygenase: FOZ74_08285.
  2,3,5-Trichlorodienelactone => 2,3,5-Trichloromaleylacetate. 2,3,5-Trichlorodienelactone + H2O <=> 2,3,5-Trichloromaleylacetate (R09136, EC 3.1.1.45). Catalysed by carboxymethylenebutenolidase: FOZ74_03825, FOZ74_08620.

## Modules complete in this genome
  Benzene degradation, benzene => catechol (M00548)
